Organism: Nonomuraea maritima. Proteins placed by automatic annotation (unreviewed entries).

Member. Genes: SAMN05421874_10488 (A0A1G8XPJ2)
  1,2-di-(9Z-octadecenoyl)-sn-glycero-3-cytidine-5'-diphosphate + 1D-myo-inositol 3-phosphate = 1,2-di-(9Z-octadecenoyl)-sn-glycero-3-phospho-(1D-myo-inositol-3-phosphate) + CMP + H(+) [RHEA:61216]
  a CDP-1,2-diacyl-sn-glycerol + 1D-myo-inositol 3-phosphate = a 1,2-diacyl-sn-glycero-3-phospho-(1D-myo-inositol-3-phosphate) + CMP + H(+) [RHEA:60504]

Pathway: phosphatidylinositol phosphate biosynthesis (phospholipid metabolism) in Nonomuraea maritima.
